One subsystem of 2692424.3 (emmamglass/ProbioticsAndWomensHealth), a genome-scale metabolic model of Acidiluteibacter ferrifornacis: 4 reactions and 4 genes.
The model file names no subsystems; reactions are grouped by the subsystem or pathway that their identifiers have in BiGG, VMH, KEGG or MetaCyc, so a group may be only a fragment of its pathway.
Identifiers like scn:Solca_3393 are KEGG genes, often of other species, which seem to stand in for this genome's matching genes.

1. S-Adenosyl-L-Methionine:Caffeoyl-Coa 3-O-Methyltransferase, EC 2.1.1.104
   5-Hydroxyferuloyl-CoA + S-Adenosyl-L-methionine <=> Sinapoyl-CoA + S-Adenosyl-homocysteine + H+  (cytosol)
   Genes: scn:Solca_3393 or oho:Oweho_1687

2. Beta-D-Glucosyl-2-Coumarinate Glucohydrolase, EC 3.2.1.21
   beta-D-Glucosyl-2-coumarinate + H2O <=> 2-Coumarinate + beta-D-Glucose  (cytosol)
   Genes: falb:HYN59_05795

3. phenylacrylic acid decarboxylase, EC 4.1.1.-
   4-Coumarate + H+ => 4-Vinylphenol + CO2  (cytosol)
   Genes: pej:FYC62_05020

4. rxn02415, EC 4.1.1.-
   Caffeate + H+ => 3,4-Dihydroxystyrene + CO2  (cytosol)
   Genes: pej:FYC62_05020

Genes: scn:Solca_3393, oho:Oweho_1687, falb:HYN59_05795, pej:FYC62_05020

Subsystem: Phenylpropanoid biosynthesis